One subsystem of EMBL GEMs Aminobacterium colombiense DSM 12261, a genome-scale metabolic model of Aminobacterium colombiense DSM 12261: 5 reactions and 6 genes.
The model file names no subsystems; reactions are grouped by the subsystem or pathway that their identifiers have in BiGG, VMH, KEGG or MetaCyc, so a group may be only a fragment of its pathway.

reaction | equation | compartment | EC | gene rule | PMID
Acetate kinase | Acetate + ATP <-> Acetyl phosphate + ADP | cytosol | 2.7.2.15 | AMICO_RS05475 | -
Phosphotransacetylase | Acetyl-CoA + Phosphate <-> Acetyl phosphate + Coenzyme A | cytosol | 2.3.1.8 | AMICO_RS09370 | -
Lactate racemase | L-Lactate <-> D-Lactate | cytosol | 5.1.2.1 | AMICO_RS06240 | -
Oxaloacetate decarboxylase | H+ + Oxaloacetate -> CO2 + Pyruvate | cytosol | 4.1.1.3 | WP_013049043.1 or WP_083775826.1 or (AMICO_RS01315 and WP_083775826.1) | -
Pyruvate Oxidase (2) | H+ + H2O + 1.5 O2 + Phosphate + Pyruvate -> Acetyl phosphate + CO2 + 2 Hydrogen peroxide | cytosol | - | - | -

Genes: AMICO_RS05475, AMICO_RS06240, WP_013049043.1, WP_083775826.1, AMICO_RS01315, AMICO_RS09370

Subsystem: Pyruvate metabolism